CRISPR-Cas system in Aphanizomenon flos-aquae DEX188

Genome GCA_017346855.1 (Cyanobacteriota); 12 of 46 orthologous groups present.

- Cas3, CRISPR-Cas type I system-associated endonuclease/helicase Cas3 (COG1203): HEQ12_10735 (QSV67359.1, 677 aa)
- Cmr4, CRISPR-Cas system type III CMR-effector complex subunit Cmr4, RAMP superfamily Cas7 group (COG1336): HEQ12_12395 (QSV67638.1, 295 aa)
- Cas2, CRISPR/Cas system-associated endoribonuclease Cas2 (COG1343): HEQ12_12380 (QSV67635.1, 93 aa)
- Cas10, CRISPR/Cas system-associated protein Cas10, large subunit of type III CRISPR-Cas systems, contains HD superfamily nuclease domain (COG1353): HEQ12_12385 (QSV67636.1, 1042 aa)
- Cmr1, CRISPR-Cas system type III CMR-effector complex subunit Cmr1, RAMP superfamily Cas7 group (COG1367): HEQ12_12405 (QSV67640.1, 647 aa)
- Cas1, CRISPR-Cas system-associated integrase Cas1 (COG1518): HEQ12_12375 (QSV67634.1, 330 aa)
- Cmr6, CRISPR/Cas system CMR subunit Cmr6, Cas7 group, RAMP superfamily (COG1604): HEQ12_12405 (QSV67640.1, 647 aa)
- Cas5, CRISPR/Cas system-associated protein Cas5, RAMP superfamily (COG1688): HEQ12_10740 (QSV67360.1, 221 aa)
- Cmr3, CRISPR-Cas system type III CMR-effector complex subunit Cmr3, RAMP superfamily Cas5 group (COG1769): HEQ12_12390 (QSV67637.1, 392 aa)
- Csa3, CRISPR-associated protein Csa3, CARF domain (COG3415): HEQ12_03605 (QSV66122.1, 151 aa), HEQ12_04650 (QSV66304.1, 239 aa), HEQ12_06455 (QSV66632.1, 143 aa), HEQ12_09510 (QSV67155.1, 119 aa), HEQ12_14310 (QSV67971.1, 198 aa), HEQ12_16945 (QSV68427.1, 119 aa), HEQ12_19100 (QSV68792.1, 119 aa)
- Cas7, CRISPR-Cas system type I effector complex subunit Cas7,  RAMP superfamily (COG3649): HEQ12_10750 (QSV67362.1, 289 aa)
- Cas8c, CRISPR-Cas system type I-C effector complex large subunit Cas8c (COG5941): HEQ12_10745 (QSV67361.1, 554 aa)
Not found in this genome: Csm5 (COG1332), Csm3 (COG1337), Csm2 (COG1421), Cas4 (COG1468), Csx1 (COG1517), Csm4 (COG1567), Cas6 (COG1583), Cas7 (COG1857), Cas3 (COG2254), Cmr5 (COG3337), Cas9 (COG3513), Csm6 (COG4006), Cas4 (COG4343), Cas6a (COG5551), Cas10d (COG5930), Cas12a (COG5931), Cas3f (COG5932), Cas5f (COG5933), Cas6e (COG5934), Cas6f (COG5935), Cas7f (COG5936), Cas8a4 (COG5937), Cas8b1 (COG5938), Cas8b2 (COG5939), Cas8b3 (COG5940), Cas8e (COG5942), Cas8f (COG5943), Cas8g1 (COG5944), Csb1gr7 (COG5945), Csb5gr5 (COG5946), Csc1gr5 (COG5947), Csc2gr7 (COG5948), Cse2gr11 (COG5949), Csx10gr5 (COG5950)
